Organism: Candidatus Endoriftia persephone, genome GCF_023733635.1 (Gammaproteobacteria); 12 of 18 orthologous groups of one pathway present.

- Glk, Glucokinase (COG0837; EC 2.7.1.2): L0Y14_RS16215 (WP_005958869.1, 328 aa)
- Pgi, Glucose-6-phosphate isomerase (COG0166; EC 5.3.1.9): L0Y14_RS11160 (WP_240991579.1, 553 aa)
- PfkA, 6-phosphofructokinase, ATP- or PPi-dependent (COG0205; EC 2.7.1.11;EC 2.7.1.90): L0Y14_RS00475 (WP_251859235.1, 418 aa)
- RbsK, 6-phosphofructokinase, ribokinase family (COG0524; EC 2.7.1.11): L0Y14_RS01045 (WP_005959145.1, 294 aa), L0Y14_RS07670 (WP_006475668.1, 292 aa), L0Y14_RS15390 (WP_005958655.1, 311 aa)
- Fba, Fructose bisphosphate aldolase, class II (COG0191; EC 4.1.2.13): L0Y14_RS12940 (WP_005965598.1, 354 aa)
- FbaB, Fructose bisphosphate aldolase, class IA (COG1830; EC 4.1.2.13): L0Y14_RS07095 (WP_006474696.1, 349 aa)
- TpiA, Triosephosphate isomerase (COG0149; EC 5.3.1.1): L0Y14_RS04985 (WP_006474952.1, 250 aa)
- GapA, Glyceraldehyde-3-phosphate dehydrogenase (COG0057; EC 1.2.1.12): L0Y14_RS05450 (WP_006474207.1, 336 aa), L0Y14_RS12955 (WP_005965605.1, 334 aa)
- Pgk, 3-phosphoglycerate kinase (COG0126; EC 2.7.2.3): L0Y14_RS12950 (WP_040819599.1, 393 aa)
- GpmI, Phosphoglycerate mutase, BPG-independent (COG0696; EC 5.4.2.12): L0Y14_RS00220 (WP_005964245.1, 516 aa)
- Eno, Enolase (COG0148; EC 4.2.1.11): L0Y14_RS04620 (WP_005961760.1, 426 aa)
- PykF, Pyruvate kinase (COG0469; EC 2.7.1.40): L0Y14_RS12945 (WP_006474818.1, 482 aa)
Not found in this genome: Hxk (COG5026), OxdD (COG2140), Pfk2 (COG4809), Fba1 (COG3588), GpmA (COG0588), ApgM (COG3635)

Pathway or system: Glycolysis.
